Tetrahydrofolate biosynthesis in Sphingobium cupriresistens LL01

Class: Cofactor biosynthesis. Proteins placed by automatic annotation (unreviewed entries).

Sub-pathway: 7,8-dihydrofolate from 2-amino-4-hydroxy-6-hydroxymethyl-7,8-dihydropteridine diphosphate and 4-aminobenzoate
Step 2 of 2: tetrahydrofolate synthase (EC 6.3.2.17). Genes: V473_09600 (A0A0J7Y336)
  (6S)-5,6,7,8-tetrahydrofolyl-(gamma-L-Glu)(n) + L-glutamate + ATP = (6S)-5,6,7,8-tetrahydrofolyl-(gamma-L-Glu)(n+1) + ADP + phosphate + H(+) [RHEA:10580]

Not placed at a step:
Other members. Genes: V473_09930 (A0A0J7Y4S9)
